Pathway: Arginine and proline metabolism - Burkholderia dolosa
KEGG pathway bdl00330
Organism: Burkholderia dolosa (Prokaryotes > Bacteria > Betaproteobacteria > Burkholderia)
Genes are placed on KEGG's reference pathway by orthology. The organism may not use every step.
Class: Metabolism > Amino acid metabolism

Arginine succinyltransferase pathway, arginine => glutamate (module M00879, complete in this genome)
1. L-Arginine => N2-Succinyl-L-arginine. Succinyl-CoA + L-Arginine <=> CoA + N2-Succinyl-L-arginine (R00832, EC 2.3.1.109). Catalysed by arginine N-succinyltransferase: astA (AK34_1964), aruF (AK34_1965).
2. N2-Succinyl-L-arginine => N2-Succinyl-L-ornithine. N2-Succinyl-L-arginine + 2 H2O <=> N2-Succinyl-L-ornithine + CO2 + 2 Ammonia (R04189, EC 3.5.3.23). Catalysed by succinylarginine dihydrolase: astB (AK34_1962).
3. N2-Succinyl-L-ornithine => N-Succinyl-L-glutamate 5-semialdehyde. N2-Succinyl-L-ornithine + 2-Oxoglutarate <=> N-Succinyl-L-glutamate 5-semialdehyde + L-Glutamate (R04217, EC 2.6.1.81). Catalysed by succinylornithine aminotransferase: astC (AK34_1966).
4. N-Succinyl-L-glutamate 5-semialdehyde => N-Succinyl-L-glutamate. N-Succinyl-L-glutamate 5-semialdehyde + NAD+ + H2O <=> N-Succinyl-L-glutamate + NADH + H+ (R05049, EC 1.2.1.71). Catalysed by succinylglutamic semialdehyde dehydrogenase: astD (AK34_1963).
5. N-Succinyl-L-glutamate => L-Glutamate. N-Succinyl-L-glutamate + H2O <=> L-Glutamate + Succinate (R00411, EC 3.5.1.96). Catalysed by succinylglutamate desuccinylase: astE (AK34_1961).

Proline biosynthesis, glutamate => proline (module M00015, complete in this genome)
1. L-Glutamate => L-Glutamyl 5-phosphate. ATP + L-Glutamate <=> ADP + L-Glutamyl 5-phosphate (R00239, EC 2.7.2.11). Catalysed by glutamate 5-kinase: proB (AK34_2558).
2. L-Glutamyl 5-phosphate => L-Glutamate 5-semialdehyde. L-Glutamate 5-semialdehyde + Orthophosphate + NADP+ <=> L-Glutamyl 5-phosphate + NADPH + H+ (R03313, EC 1.2.1.41). Catalysed by glutamate-5-semialdehyde dehydrogenase: proA (AK34_2492).
3. L-Glutamate 5-semialdehyde <=> (S)-1-Pyrroline-5-carboxylate. L-Glutamate 5-semialdehyde <=> (S)-1-Pyrroline-5-carboxylate + H2O (R03314). Non-enzymatic.
4. (S)-1-Pyrroline-5-carboxylate <=> L-Proline. L-Proline + NADP+ <=> (S)-1-Pyrroline-5-carboxylate + NADPH + H+ (R01251, EC 1.5.1.2). Catalysed by pyrroline-5-carboxylate reductase: proC (AK34_2421).

Proline degradation, proline => glutamate (module M00970, complete in this genome)
1. L-Proline => (S)-1-Pyrroline-5-carboxylate. L-Proline + Quinone <=> (S)-1-Pyrroline-5-carboxylate + Hydroquinone (R01253, EC 1.5.5.2). Catalysed by RHH-type transcriptional regulator, proline utilization regulon repressor / proline dehydrogenase / delta 1-pyrroline-5-carboxylate dehydrogenase: AK34_2975.
2. (S)-1-Pyrroline-5-carboxylate <=> L-Glutamate 5-semialdehyde. L-Glutamate 5-semialdehyde <=> (S)-1-Pyrroline-5-carboxylate + H2O (R03314). Non-enzymatic.
3. L-Glutamate 5-semialdehyde => L-Glutamate. L-Glutamate 5-semialdehyde + NADP+ + H2O <=> L-Glutamate + NADPH + H+ (R13148, EC 1.2.1.88). Catalysed by RHH-type transcriptional regulator, proline utilization regulon repressor / proline dehydrogenase / delta 1-pyrroline-5-carboxylate dehydrogenase: AK34_2975.

GABA biosynthesis, prokaryotes, putrescine => GABA (module M00136, partly present)
1. Putrescine => gamma-L-Glutamylputrescine. Reaction R07414. No gene is listed for this step.
2. gamma-L-Glutamylputrescine => gamma-Glutamyl-gamma-aminobutyraldehyde. gamma-L-Glutamylputrescine + H2O + Oxygen <=> gamma-Glutamyl-gamma-aminobutyraldehyde + Ammonia + Hydrogen peroxide (R07415, EC 1.4.3.-). Catalysed by gamma-glutamylputrescine oxidase: AK34_108, AK34_2483, AK34_3364.
3. gamma-Glutamyl-gamma-aminobutyraldehyde => 4-(L-gamma-Glutamylamino)butanoate. gamma-Glutamyl-gamma-aminobutyraldehyde + NAD+ + H2O <=> 4-(L-gamma-Glutamylamino)butanoate + NADH + H+ (R07417, EC 1.2.1.99). Catalysed by 4-(gamma-glutamylamino)butanal dehydrogenase: AK34_119. Alternatively: gamma-Glutamyl-gamma-aminobutyraldehyde + NADP+ + H2O <=> 4-(L-gamma-Glutamylamino)butanoate + NADPH + H+ (R07418, EC 1.2.1.99). Catalysed by 4-(gamma-glutamylamino)butanal dehydrogenase: AK34_119.
4. 4-(L-gamma-Glutamylamino)butanoate => 4-Aminobutanoate. Reaction R07419. No gene is listed for this step.

Polyamine biosynthesis, arginine => agmatine => putrescine => spermidine (module M00133, partly present)
1. L-Arginine => Agmatine. L-Arginine <=> Agmatine + CO2 (R00566, EC 4.1.1.19). Catalysed by arginine decarboxylase: AK34_649.
2. Agmatine => Putrescine. Reaction R01157. No gene is listed for this step.
3. New starting compound: S-Adenosyl-L-methionine => S-Adenosylmethioninamine. Reaction R00178. No gene is listed for this step.
4. S-Adenosylmethioninamine + Putrescine => Spermidine. S-Adenosylmethioninamine + Putrescine <=> 5'-Methylthioadenosine + Spermidine (R01920, EC 2.5.1.16). Catalysed by spermidine synthase: AK34_2509, AK34_5683.

Further reactions
- N4-Acetylaminobutanal => 4-Acetamidobutanoate. N4-Acetylaminobutanal + NAD+ + H2O <=> 4-Acetamidobutanoate + NADH + H+ (R05050, EC 1.2.1.3). Catalysed by aldehyde dehydrogenase (NAD+): AK34_4380, AK34_5724, AK34_666.
- (S)-1-Pyrroline-5-carboxylate <=> L-Proline. L-Proline + NAD+ <=> (S)-1-Pyrroline-5-carboxylate + NADH + H+ (R01248, EC 1.5.1.2). Catalysed by pyrroline-5-carboxylate reductase: proC.
- L-Arginine => L-Ornithine. L-Arginine + H2O <=> L-Ornithine + Urea (R00551, EC 3.5.3.1). Catalysed by arginase: AK34_2859.
- 4-Guanidinobutanamide => 4-Guanidinobutanoate. 4-Guanidinobutanamide + H2O <=> 4-Guanidinobutanoate + Ammonia (R03180, EC 3.5.1.4). Catalysed by amidase: AK34_2878, AK34_3798, AK34_4854, AK34_5509.
- 4-Guanidinobutanoate <=> 4-Aminobutanoate. 4-Guanidinobutanoate + H2O <=> 4-Aminobutanoate + Urea (R01990, EC 3.5.3.7). Catalysed by guanidinobutyrase: speB (AK34_3351).
- Octopine => L-Arginine. Octopine + H2O + Acceptor <=> L-Arginine + Pyruvate + Reduced acceptor (R12707). Catalysed by octopine oxidase subunit A: AK34_5410; octopine oxidase subunit B: AK34_5412.
- 4-Aminobutyraldehyde => 4-Aminobutanoate. 4-Aminobutyraldehyde + NADP+ + H2O <=> 4-Aminobutanoate + NADPH + H+ (R01986, EC 1.2.1.3). Catalysed by aldehyde dehydrogenase (NAD+): AK34_4380, AK34_5724, AK34_666.
- 4-Aminobutyraldehyde => 4-Aminobutanoate. 4-Aminobutyraldehyde + NAD+ + H2O <=> 4-Aminobutanoate + NADH + H+ (R02549, EC 1.2.1.3). Catalysed by aldehyde dehydrogenase (NAD+): AK34_4380, AK34_5724, AK34_666.
- Putrescine => N-Acetylputrescine. Acetyl-CoA + Putrescine <=> CoA + N-Acetylputrescine (R01154, EC 2.3.1.57). Catalysed by diamine N-acetyltransferase: AK34_3086.
- Putrescine => 4-Aminobutyraldehyde. Putrescine + Pyruvate <=> 4-Aminobutyraldehyde + L-Alanine (R08714, EC 2.6.1.113). Catalysed by putrescine---pyruvate transaminase: AK34_115, AK34_3707, AK34_948.
- Creatinine => N-Methylhydantoin. Creatinine + H2O <=> N-Methylhydantoin + Ammonia (R02922, EC 3.5.4.21). Catalysed by cytosine/creatinine deaminase: AK34_4069.
- L-Glutamate 5-semialdehyde => L-Glutamate. L-Glutamate 5-semialdehyde + NAD+ + H2O <=> L-Glutamate + NADH + H+ (R00245, EC 1.2.1.88). Catalysed by RHH-type transcriptional regulator, proline utilization regulon repressor / proline dehydrogenase / delta 1-pyrroline-5-carboxylate dehydrogenase: AK34_2975.
- (S)-1-Pyrroline-5-carboxylate => L-Glutamate. (S)-1-Pyrroline-5-carboxylate + NAD+ + 2 H2O <=> L-Glutamate + NADH + H+ (R00707, EC 1.2.1.88). Catalysed by RHH-type transcriptional regulator, proline utilization regulon repressor / proline dehydrogenase / delta 1-pyrroline-5-carboxylate dehydrogenase: AK34_2975.
- L-Proline => Hydroxyproline. L-Proline + 2-Oxoglutarate + Oxygen <=> Hydroxyproline + Succinate + CO2 (R01252, EC 1.14.11.2). Catalysed by prolyl 4-hydroxylase: AK34_3751.
- L-1-Pyrroline-3-hydroxy-5-carboxylate => Hydroxyproline. Hydroxyproline + NAD+ <=> L-1-Pyrroline-3-hydroxy-5-carboxylate + NADH + H+ (R03291, EC 1.5.1.2). Catalysed by pyrroline-5-carboxylate reductase: proC.
- L-1-Pyrroline-3-hydroxy-5-carboxylate => Hydroxyproline. Hydroxyproline + NADP+ <=> L-1-Pyrroline-3-hydroxy-5-carboxylate + NADPH + H+ (R03293, EC 1.5.1.2). Catalysed by pyrroline-5-carboxylate reductase: proC.
- L-4-Hydroxyglutamate semialdehyde => L-erythro-4-Hydroxyglutamate. L-erythro-4-Hydroxyglutamate + NADH + H+ <=> L-4-Hydroxyglutamate semialdehyde + NAD+ + H2O (R05051, EC 1.2.1.88). Catalysed by RHH-type transcriptional regulator, proline utilization regulon repressor / proline dehydrogenase / delta 1-pyrroline-5-carboxylate dehydrogenase: AK34_2975.
- L-erythro-4-Hydroxyglutamate => (4R)-4-Hydroxy-2-oxoglutarate. D-Aspartate + (4R)-4-Hydroxy-2-oxoglutarate <=> Oxaloacetate + L-erythro-4-Hydroxyglutamate (R05053, EC 2.6.1.21). Catalysed by D-alanine transaminase: AK34_216.
- L-1-Pyrroline-3-hydroxy-5-carboxylate => L-erythro-4-Hydroxyglutamate. L-1-Pyrroline-3-hydroxy-5-carboxylate + NAD+ + 2 H2O <=> L-erythro-4-Hydroxyglutamate + NADH + H+ (R04444, EC 1.2.1.88). Catalysed by RHH-type transcriptional regulator, proline utilization regulon repressor / proline dehydrogenase / delta 1-pyrroline-5-carboxylate dehydrogenase: AK34_2975.
- L-1-Pyrroline-3-hydroxy-5-carboxylate => L-erythro-4-Hydroxyglutamate. L-1-Pyrroline-3-hydroxy-5-carboxylate + NADP+ + 2 H2O <=> L-erythro-4-Hydroxyglutamate + NADPH + H+ (R04445, EC 1.2.1.88). Catalysed by RHH-type transcriptional regulator, proline utilization regulon repressor / proline dehydrogenase / delta 1-pyrroline-5-carboxylate dehydrogenase: AK34_2975.
- 1-Pyrroline-2-carboxylate => L-Proline. L-Proline + NAD+ <=> 1-Pyrroline-2-carboxylate + NADH + H+ (R01246, EC 1.5.1.1). Catalysed by 1-piperideine-2-carboxylate/1-pyrroline-2-carboxylate reductase [NAD(P)H]: AK34_4045.
- 1-Pyrroline-2-carboxylate => L-Proline. L-Proline + NADP+ <=> 1-Pyrroline-2-carboxylate + NADPH + H+ (R01249, EC 1.5.1.1). Catalysed by 1-piperideine-2-carboxylate/1-pyrroline-2-carboxylate reductase [NAD(P)H]: AK34_4045.
- Peptide => L-Proline. Peptide + H2O <=> L-Proline + Peptide (R00135, EC 3.4.11.5). Catalysed by proline iminopeptidase: pip (AK34_4233), AK34_5439.

Modules complete in this genome
- Proline biosynthesis, glutamate => proline (M00015)
- Arginine succinyltransferase pathway, arginine => glutamate (M00879)
- Proline degradation, proline => glutamate (M00970)
